Organism: Solanum tuberosum

Inferred computationally, by protein orthology, from the curated rice pathway; names of forms and residue numbers follow that pathway's proteins.

Steps, following the curated links (steps without a link are placed after those that make their inputs):

(1) Formation of L-Gln from L-Glu in plastid
Reaction: ATP + L-Glu + NH3 -> ADP + L-Gln + Pi
Takes place in: plastid stroma
Catalysed by: gln, glutamine synthetase activity (EC 6.3.1.2)
Where:
  L-Glu = L-glutamate(1-)
  L-Gln = L-glutamine zwitterion
Leads to: step 2

(2) Conversion of L-Gln to L-Glu catalyzed by Fd-GOGAT
Reaction: 2OG + a reduced ferredoxin + L-Gln -> an oxidized ferredoxin + L-Glu
Takes place in: plastid stroma
Catalysed by: LOC102600112 [chloroplast stroma], glutamate synthase (ferredoxin) activity (EC 1.4.7.1)
Where:
  2OG = 2-oxoglutarate(2-)

(3) Formation of L-Gln from L-Glu in cytosol
Reaction: NH3 + ATP + L-Glu -> ADP + L-Gln + Pi
Takes place in: cytosol
Catalysed by: Homologues of glutamate-ammonia ligase, glutamine synthetase activity (EC 6.3.1.2)
Where:
  Homologues of glutamate-ammonia ligase = any of LOC102595103, LOC102596495
Leads on, in another pathway, to: L-glutamine+2-oxaloglutarate+ 2 reduced ferredoxins->2 L-glutamate+2 oxidized ferredoxins

Members (4): LOC102595103, LOC102596495, LOC102600112, gln

Name of the pathway: Ammonia assimilation cycle
Plant Reactome R-STU-1119443; GO: ammonia assimilation cycle (GO:0019676)

Parent pathway: Inorganic nutrients metabolism